UMP biosynthesis via de novo pathway in Cercospora zeae-maydis SCOH1-5

Class: Pyrimidine metabolism. Proteins placed by automatic annotation (unreviewed entries).

Sub-pathway: (S)-dihydroorotate from bicarbonate
Step 2 of 3: aspartate carbamoyltransferase (EC 2.1.3.2); carbamoyl-phosphate synthase (glutamine-hydrolyzing) (EC 6.3.5.5); carbamoyl-phosphate synthase (ammonia) (EC 6.3.4.16); glutaminase (EC 3.5.1.2). Genes: CERZMDRAFT_48161 (A0A6A6F378)
  carbamoyl phosphate + L-aspartate = N-carbamoyl-L-aspartate + phosphate + H(+) [RHEA:20013]
  hydrogencarbonate + L-glutamine + 2 ATP + H2O = carbamoyl phosphate + L-glutamate + 2 ADP + phosphate + 2 H(+) [RHEA:18633]
  hydrogencarbonate + NH4(+) + 2 ATP = carbamoyl phosphate + 2 ADP + phosphate + 2 H(+) [RHEA:18029]
  L-glutamine + H2O = L-glutamate + NH4(+) [RHEA:15889]

Sub-pathway: orotate from (S)-dihydroorotate (quinone route)
Step 1 of 1: dihydroorotate dehydrogenase (quinone) (EC 1.3.5.2). Genes: CERZMDRAFT_115062 (A0A6A6F3I0)
  (S)-dihydroorotate + a quinone = orotate + a quinol [RHEA:30187]

Sub-pathway: UMP from orotate
Step 1 of 2: orotate phosphoribosyltransferase (EC 2.4.2.10). Genes: CERZMDRAFT_31273 (A0A6A6FX44)
  orotidine 5'-phosphate + diphosphate = orotate + 5-phospho-alpha-D-ribose 1-diphosphate [RHEA:10380]
Step 2 of 2: orotidine-5'-phosphate decarboxylase (EC 4.1.1.23). Genes: CERZMDRAFT_33427 (A0A6A6FSS4)
  orotidine 5'-phosphate + H(+) = UMP + CO2 [RHEA:11596]

Not placed at a step:
Other members. Genes: CERZMDRAFT_34342 (A0A6A6FQR0)
